# Coenzyme metabolism > biotin biosynthesis

Organism: Physcomitrium patens
Source: MapMan bin assignment (MapMan store resource 542)

Coenzyme metabolism > biotin biosynthesis > 7-keto-8-aminopelargonic acid (KAPA) synthase (1):
pp3c12_22290v3.1

Coenzyme metabolism > biotin biosynthesis > bifunctional diaminopelargonic acid (DAPA) aminotransferase and dethiobiotin synthetase (1):
pp3c17_24020v3.1

Coenzyme metabolism > biotin biosynthesis > biotin synthase (2):
pp3c11_17440v3.1 pp3c1_16250v3.1

Coenzyme metabolism > biotin biosynthesis > biotin:protein ligase (1):
- pp3c9_4090v3.1

Identifier: 7.6
Parent bin: Coenzyme metabolism
Child terms with annotated genes: Coenzyme metabolism > biotin biosynthesis > 7-keto-8-aminopelargonic acid (KAPA) synthase (1); Coenzyme metabolism > biotin biosynthesis > bifunctional diaminopelargonic acid (DAPA) aminotransferase and dethiobiotin synthetase (1); Coenzyme metabolism > biotin biosynthesis > biotin synthase (2); Coenzyme metabolism > biotin biosynthesis > biotin:protein ligase (1)
